A KEGG organism pathway
Organism: Candidatus Vesicomyidisocius calyptogenae (Prokaryotes > Bacteria > other Gammaproteobacteria > Vesicomyidisocius)
Projected from a reference pathway through KEGG orthologs, so not all of it need apply to this organism.

## Genes
- rpoB (COSY_0736): DNA-directed RNA polymerase beta subunit [K03043; EC 2.7.7.6]
- rpoC (COSY_0735): DNA-directed RNA polymerase beta' subunit [K03046; EC 2.7.7.6]
- rpoA (COSY_0194): DNA-directed RNA polymerase alpha subunit [K03040; EC 2.7.7.6]
- rpoZ (COSY_0376): DNA-directed RNA polymerase omega subunit [K03060; EC 2.7.7.6]

This pathway is RNA polymerase - Candidatus Vesicomyidisocius calyptogenae.
KEGG pathway vok03020
Class: Genetic Information Processing > Transcription
